# Protein modification > phosphorylation > CAMK protein kinase superfamily > SNF1-related SnRK1 kinase complex > regulatory subunit betagamma

Organism: Brachypodium distachyon
Source: MapMan bin assignment (PLAZA 5.0)

Genes assigned to this bin (2):
- LOC100835781 (sucrose nonfermenting 4-like protein)
- LOC100844830 (sucrose nonfermenting 4-like protein)

Identifier: 18.4.5.1.4
Parent bin: Protein modification > phosphorylation > CAMK protein kinase superfamily > SNF1-related SnRK1 kinase complex
